Organism: Prasinoderma coloniale
Source: MapMan bin assignment (PLAZA 5.0)

Genes assigned to this bin (1):
- PRCOL_00006629

MapMan bin: Chromatin organisation > nucleosome remodeling > other chromatin remodeling activities > Rad5/16-like group > chromatin remodeling factor (Rad5)
Identifier: 12.4.8.3.1
Parent bin: Chromatin organisation > nucleosome remodeling > other chromatin remodeling activities > Rad5/16-like group
